Clusters of the STRING functional association network
Organism: Ovis aries
Each line gives the genes, then the name.

BCL2, CASP9, APAF1, LOC101103784, LOC101107359 -> Apoptosome, and Cytochrome c-like domain
BCL2L1, ENSOARP00000002338, W5P3K2_SHEEP, PMAIP1, BAD, BAK1, W5PSA5_SHEEP, BAX, BID, BCL2L11, BCL2A1, BOK, W5QCU2_SHEEP, MCL1, BCL2L10 -> Bcl-2 family, and BH3-only proteins associate with and inactivate anti-apoptotic BCL-2 members
BCL2L1, PMAIP1, BAD, BAK1, BAX, BID, BCL2L11, BCL2A1, MCL1, BCL2L10 -> Apoptosis regulator, Bcl-2, BH2 motif, conserved site, and BH3-only proteins associate with and inactivate anti-apoptotic BCL-2 members
BCL2L1, BAD, BAK1, BAX, BID -> Activation and oligomerization of BAK protein, and Apoptosis regulator, Bcl-2, BH3 motif, conserved site
NLRP12, GSDMD, MEFV, MCP1, NLRP1, LOC101117013, IL18BP, DUSP22, NAIP, TNF, W5PFE8_SHEEP, PYCARD, NLRC4, GSDME, IL18RAP, IL18R1, IL1RL1, IL1RL2, IL1R1, IL1R2, IL33, IL18, CXCL8-2, IL1RN, IL1F10, IL36RN, IL36B, IL36A, IL36G, IL37, IL1B, IL1A -> Mixed, incl. Interleukin-1 family, and Inflammasome complex
IL18BP, IL18RAP, IL18R1, IL1RL1, IL1RL2, IL1R1, IL1R2, IL33, IL18, IL1RN, IL1F10, IL36RN, IL36B, IL36A, IL36G, IL37, IL1B, IL1A -> Interleukin-1 family, and Interleukin-1 receptor type I/II
IL1RL1, IL1RL2, IL1R1, IL1R2, IL33, IL1RN, IL1F10, IL36RN, IL36B, IL36G, IL1B, IL1A -> Interleukin-1 family, and Interleukin-1 receptor type I/II
IL1R1, IL1R2, IL1RN, IL1B, IL1A -> Interleukin-1 conserved site, and Regulation of interleukin-1-mediated signaling pathway
IL1RL2, IL1F10, IL36RN, IL36B, IL36G -> Interleukin-36 pathway
IL18BP, IL18RAP, IL18R1, IL18, IL37 -> Cellular response to interleukin-18, and Interleukin-37 signaling
NLRP12, GSDMD, MEFV, NLRP1, LOC101117013, DUSP22, NAIP, W5PFE8_SHEEP, PYCARD, NLRC4, GSDME -> Inflammasome complex, and Gasdermin-E
MEFV, NLRP1, W5PFE8_SHEEP, PYCARD, NLRC4 -> Inflammasome complex
NMD3, PA2G4, SBDS, DNAJC21, RETREG1, ZNF622, EFL1, VEZT, RETREG2, LSG1 -> Mixed, incl. Endoplasmic reticulum-autophagosome adaptor activity, and Mature ribosome assembly
TLR10, CD180, LY96, LY86, LBP, W5QC18_SHEEP, CD14 -> Positive regulation of lipopolysaccharide-mediated signaling pathway, and BPI/LBP/Plunc family
NMD3, PA2G4, RETREG1, ZNF622, LSG1 -> Mixed, incl. PA2G4 family, and Ras GTPase GNL1-like
TIFA, MAP3K20, ALPK1, ZNF567, ERN1, EHD4 -> Mixed, incl. Positive regulation of mitotic DNA damage checkpoint, and Serine/threonine-protein kinase/endoribonuclease IRE1/2-like
RANGRF, FCHSD2, W5PHW4_SHEEP, PDZRN3, BEX5, SH2D4B, CDCA7L, PP2D1, PDZRN4, W5QF23_SHEEP -> Mixed, incl. PDZ domain, and FCHSD, SH3 domain 1
RANGRF, FCHSD2, W5PHW4_SHEEP, PDZRN3, SH2D4B -> Mixed, incl. FCHSD, SH3 domain 1, and Regulation of bundle of His cell action potential
TNFRSF12A, TNFRSF13B, W5NXG9_SHEEP, W5P650_SHEEP, TNFSF13B, TNFSF8, TNFSF15, W5P7X8_SHEEP, W5P810_SHEEP, W5P8A1_SHEEP, TNFSF11, LTB, LTBR, LTA, TNFRSF11B, TNFRSF9, TMIGD2, TNFRSF21, TNFRSF25, TNFSF12, TNFSF13, TNFSF18, TNFSF4, TNFRSF1B, TNFRSF8, TNFRSF13C, HHLA2 -> TNFs bind their physiological receptors, and TNF receptor superfamily (TNFSF) members mediating non-canonical NF-kB pathway
TNFRSF12A, TNFRSF13B, W5NXG9_SHEEP, TNFSF13B, W5P7X8_SHEEP, TNFSF11, LTB, LTBR, LTA, TNFRSF11B, TNFSF12, TNFSF13, TNFRSF1B, TNFRSF13C -> TNF receptor superfamily (TNFSF) members mediating non-canonical NF-kB pathway, and Glial cell-neuron signaling
TNFRSF12A, W5NXG9_SHEEP, W5P7X8_SHEEP, TNFSF11, TNFRSF11B, TNFSF12 -> TNFSF11-mediated signaling pathway, and TNF receptor superfamily (TNFSF) members mediating non-canonical NF-kB pathway
W5P650_SHEEP, TNFSF8, TNFSF15, W5P810_SHEEP, W5P8A1_SHEEP, TNFRSF9, TMIGD2, TNFRSF21, TNFRSF25, TNFSF18, TNFSF4, TNFRSF8, HHLA2 -> TNFs bind their physiological receptors, and Oligodendrocyte apoptotic process
W5P650_SHEEP, TNFSF8, W5P810_SHEEP, TNFRSF9, TNFSF4, TNFRSF8 -> TNFs bind their physiological receptors
HERC5, MAVS, TRIM21, HERC6, LY6E, NLRC3, W5NY14_SHEEP, ADAR, ZDHHC1, IFI6, TBK1, IFI35, DDX41, TRIM32, W5P7Y3_SHEEP, RNF125, IFIH1, IRF7, TRIM25, ISG15, EPSTI1, LOC101112936, W5PEA7_SHEEP, NMI, W5PH55_SHEEP, EIF2AK2, UBE2L6, MX2, MX1, ISG20, W5PP19_SHEEP, PARP12, IRF3, IFI44L, OASL, NLRX1, RSAD2, DDX58, IFIT3, IFIT5, IFIT2, IFIT1, TRIM56, BST-2B, STING1, ENSOARP00000019093, PARP16, W5Q9L7_SHEEP, DHX58, SAMD9, LOC101103965, PARP9, DTX3L, PARP14, RTP4, BST-2A -> Mixed, incl. Negative regulation of viral process, and STING mediated induction of host immune responses
HERC5, MAVS, HERC6, LY6E, W5NY14_SHEEP, ADAR, IFI6, IFI35, RNF125, IFIH1, IRF7, TRIM25, ISG15, EPSTI1, W5PEA7_SHEEP, NMI, W5PH55_SHEEP, EIF2AK2, UBE2L6, MX2, MX1, ISG20, W5PP19_SHEEP, PARP12, IFI44L, OASL, RSAD2, DDX58, IFIT3, IFIT5, IFIT2, IFIT1, BST-2B, ENSOARP00000019093, PARP16, W5Q9L7_SHEEP, DHX58, SAMD9, LOC101103965, PARP9, DTX3L, PARP14, RTP4, BST-2A -> Mixed, incl. Negative regulation of viral genome replication, and ISG15 antiviral mechanism
HERC5, MAVS, HERC6, LY6E, W5NY14_SHEEP, ADAR, IFI6, IFI35, RNF125, IFIH1, IRF7, TRIM25, ISG15, EPSTI1, W5PEA7_SHEEP, NMI, W5PH55_SHEEP, EIF2AK2, UBE2L6, MX2, MX1, ISG20, W5PP19_SHEEP, IFI44L, OASL, RSAD2, DDX58, IFIT3, IFIT5, IFIT2, IFIT1, BST-2B, W5Q9L7_SHEEP, DHX58, SAMD9, LOC101103965, RTP4, BST-2A -> Mixed, incl. Negative regulation of viral genome replication, and ISG15 antiviral mechanism
HERC5, MAVS, HERC6, LY6E, W5NY14_SHEEP, ADAR, IFI6, IFIH1, IRF7, ISG15, EPSTI1, W5PEA7_SHEEP, W5PH55_SHEEP, EIF2AK2, MX2, MX1, ISG20, IFI44L, OASL, RSAD2, DDX58, IFIT3, IFIT5, IFIT2, IFIT1, BST-2B, DHX58, SAMD9, LOC101103965, RTP4, BST-2A -> Mixed, incl. Negative regulation of viral genome replication, and Response to interferon-alpha
HERC5, MAVS, HERC6, W5NY14_SHEEP, ADAR, IFI6, IFIH1, IRF7, ISG15, W5PH55_SHEEP, EIF2AK2, MX2, MX1, ISG20, IFI44L, OASL, RSAD2, DDX58, IFIT3, IFIT5, IFIT2, IFIT1, DHX58, LOC101103965, RTP4 -> Negative regulation of viral genome replication, and Response to interferon-alpha
HERC5, MAVS, W5NY14_SHEEP, IFIH1, IRF7, ISG15, W5PH55_SHEEP, EIF2AK2, MX2, MX1, ISG20, OASL, RSAD2, DDX58, IFIT3, IFIT5, IFIT1, DHX58, LOC101103965, RTP4 -> Negative regulation of viral genome replication, and C-terminal domain of RIG-I
MAVS, IFIH1, IRF7, ISG15, EIF2AK2, MX2, MX1, OASL, RSAD2, DDX58, IFIT3, IFIT1, DHX58, LOC101103965, RTP4 -> Caspase recruitment domain, and Negative regulation of viral genome replication
ISG15, EIF2AK2, MX2, MX1, OASL, RSAD2, IFIT3, IFIT1, LOC101103965, RTP4 -> Dynamin GTPase effector domain, and Negative regulation of viral genome replication
ISG15, EIF2AK2, MX2, MX1, RSAD2 -> Dynamin GTPase effector domain, and Ubiquitin-like protein 4A-like
MAVS, IFIH1, IRF7, DDX58, DHX58 -> Caspase recruitment domain, and TICAM1-dependent activation of IRF3/IRF7
PARP12, PARP16, PARP9, DTX3L, PARP14 -> Appr-1-p processing enzyme, and Regulation of NAD+ ADP-ribosyltransferase activity
TRIM21, NLRC3, ZDHHC1, TBK1, DDX41, TRIM32, W5P7Y3_SHEEP, LOC101112936, IRF3, NLRX1, TRIM56, STING1 -> STING mediated induction of host immune responses, and Regulation of innate immune responses to cytosolic DNA
WDR61, W5NUF9_SHEEP, W5NWL1_SHEEP, EXOSC10, W5P6M7_SHEEP, EXOSC5, EXOSC2, MTREX, W5PHY9_SHEEP, EXOSC1, EXOSC8, EXOSC6, EXOSC7, EXOSC3, EXOSC9, EXOSC4, DIS3, W5Q455_SHEEP, TTC37, DIS3L, C1D -> mRNA decay by 3 to 5 exoribonuclease
TBK1, W5P7Y3_SHEEP, LOC101112936, IRF3, STING1 -> STING mediated induction of host immune responses
NLRC3, ZDHHC1, TRIM32, NLRX1, TRIM56 -> Mixed, incl. Actin modification, and Regulation of protein oligomerization
W5NU19_SHEEP, W5NWG6_SHEEP, W5NXK7_SHEEP, W5NY60_SHEEP, NCCRP1, W5PB20_SHEEP, W5PB22_SHEEP, SNN, W5Q0D7_SHEEP, W5Q0U5_SHEEP, GBP5, W5Q1D0_SHEEP -> Guanylate-binding protein, C-terminal domain, and GB1/RHD3-type guanine nucleotide-binding (G) domain
W5NWG6_SHEEP, W5NXK7_SHEEP, W5PB22_SHEEP, W5Q0U5_SHEEP, GBP5, W5Q1D0_SHEEP -> GB1/RHD3-type guanine nucleotide-binding (G) domain
